IMP biosynthesis via de novo pathway in Clostridium niameyense

Class: Purine metabolism. Proteins placed by automatic annotation (unreviewed entries).

Sub-pathway: IMP from 5-formamido-1-(5-phospho-D-ribosyl)imidazole-4-carboxamide
Step 1 of 1: IMP cyclohydrolase (EC 3.5.4.10); phosphoribosylaminoimidazolecarboxamide formyltransferase (EC 2.1.2.3). Genes: purH (FDF74_01195, A0A6M0R6F2)
  IMP + H2O = 5-formamido-1-(5-phospho-D-ribosyl)imidazole-4-carboxamide [RHEA:18445]
  (6R)-10-formyltetrahydrofolate + 5-amino-1-(5-phospho-beta-D-ribosyl)imidazole-4-carboxamide = 5-formamido-1-(5-phospho-D-ribosyl)imidazole-4-carboxamide + (6S)-5,6,7,8-tetrahydrofolate [RHEA:22192]

Sub-pathway: N(1)-(5-phospho-D-ribosyl)glycinamide from 5-phospho-alpha-D-ribose 1-diphosphate
Step 1 of 2: amidophosphoribosyltransferase (EC 2.4.2.14). Genes: purF (FDF74_01180, A0A6M0R886), purF (FDF74_00770, A0A6M0R933)
  5-phospho-beta-D-ribosylamine + L-glutamate + diphosphate = 5-phospho-alpha-D-ribose 1-diphosphate + L-glutamine + H2O [RHEA:14905]
Step 2 of 2: phosphoribosylamine--glycine ligase (EC 6.3.4.13). Genes: purD (FDF74_01200, A0A6M0R6P8)
  5-phospho-beta-D-ribosylamine + glycine + ATP = N(1)-(5-phospho-beta-D-ribosyl)glycinamide + ADP + phosphate + H(+) [RHEA:17453]

Sub-pathway: N(2)-formyl-N(1)-(5-phospho-D-ribosyl)glycinamide from N(1)-(5-phospho-D-ribosyl)glycinamide (10-formyl THF route)
Step 1 of 1: phosphoribosylglycinamide formyltransferase 1 (EC 2.1.2.2). Genes: purN (FDF74_01190, A0A6M0R6L1)
  N(1)-(5-phospho-beta-D-ribosyl)glycinamide + (6R)-10-formyltetrahydrofolate = N(2)-formyl-N(1)-(5-phospho-beta-D-ribosyl)glycinamide + (6S)-5,6,7,8-tetrahydrofolate + H(+) [RHEA:15053]

Sub-pathway: 5-amino-1-(5-phospho-D-ribosyl)imidazole from N(2)-formyl-N(1)-(5-phospho-D-ribosyl)glycinamide
Step 2 of 2: phosphoribosylformylglycinamidine cyclo-ligase (EC 6.3.3.1). Genes: purM (FDF74_01185, A0A6M0R802)
  2-formamido-N(1)-(5-O-phospho-beta-D-ribosyl)acetamidine + ATP = 5-amino-1-(5-phospho-beta-D-ribosyl)imidazole + ADP + phosphate + H(+) [RHEA:23032]

Sub-pathway: 5-amino-1-(5-phospho-D-ribosyl)imidazole-4-carboxylate from 5-amino-1-(5-phospho-D-ribosyl)imidazole (N5-CAIR route)
Step 2 of 2: 5-(carboxyamino)imidazole ribonucleotide mutase (EC 5.4.99.18). Genes: purE (FDF74_01170, A0A6M0R7R4)
  5-carboxyamino-1-(5-phospho-D-ribosyl)imidazole + H(+) = 5-amino-1-(5-phospho-D-ribosyl)imidazole-4-carboxylate [RHEA:13193]

Sub-pathway: 5-amino-1-(5-phospho-D-ribosyl)imidazole-4-carboxamide from 5-amino-1-(5-phospho-D-ribosyl)imidazole-4-carboxylate
Step 1 of 2: phosphoribosylaminoimidazolesuccinocarboxamide synthase (EC 6.3.2.6). Genes: purC (FDF74_01175, A0A6M0R9C2)
  5-amino-1-(5-phospho-D-ribosyl)imidazole-4-carboxylate + L-aspartate + ATP = (2S)-2-[5-amino-1-(5-phospho-beta-D-ribosyl)imidazole-4-carboxamido]succinate + ADP + phosphate + 2 H(+) [RHEA:22628]
Step 2 of 2: adenylosuccinate lyase (EC 4.3.2.2). Genes: FDF74_02650 (A0A6M0R7B5)
  N(6)-(1,2-dicarboxyethyl)-AMP = fumarate + AMP [RHEA:16853]
  (2S)-2-[5-amino-1-(5-phospho-beta-D-ribosyl)imidazole-4-carboxamido]succinate = 5-amino-1-(5-phospho-beta-D-ribosyl)imidazole-4-carboxamide + fumarate [RHEA:23920]
